A KEGG organism pathway
Organism: Xanthomonas euvesicatoria pv. citrumelo F1 (Prokaryotes > Bacteria > other Gammaproteobacteria > Xanthomonas)
Genes are placed on KEGG's reference pathway by orthology. The organism may not use every step.

Genes
* XACM_3789: 16S ribosomal RNA [K01977]
* XACM_4162: 16S ribosomal RNA [K01977]
* XACM_3786: 23S ribosomal RNA [K01980]
* XACM_4159: 23S ribosomal RNA [K01980]
* XACM_3785: 5S ribosomal RNA [K01985]
* XACM_4158: 5S ribosomal RNA [K01985]
* rpsA (XACM_2306): 30S ribosomal protein S1 [K02945]
* rpsB (XACM_1410): 30S ribosomal protein S2 [K02967]
* rpsC (XACM_0959): 30S ribosomal protein S3 [K02982]
* rpsD (XACM_0976): 30S ribosomal protein S4 [K02986]
* rpsE (XACM_0970): 30S ribosomal protein S5 [K02988]
* rpsF (XACM_1592): 30S ribosomal protein S6 [K02990]
* rpsG (XACM_0947): 30S ribosomal protein S7 [K02992]
* rpsH (XACM_0967): 30S ribosomal protein S8 [K02994]
* rpsI (XACM_0481): 30S ribosomal protein S9 [K02996]
* rpsJ (XACM_0952): 30S ribosomal protein S10 [K02946]
* rpsK (XACM_0975): 30S ribosomal protein S11 [K02948]
* rpsL (XACM_0946): 30S ribosomal protein S12 [K02950]
* rpsM (XACM_0974): 30S ribosomal protein S13 [K02952]
* rpsN (XACM_0966): 30S ribosomal protein S14 [K02954]
* rpsO (XACM_2623): 30S ribosomal protein S15 [K02956]
* rpsP (XACM_1269): 30S ribosomal protein S16 [K02959]
* rpsQ (XACM_0962): 30S ribosomal protein S17 [K02961]
* rpsR (XACM_1593): 30S ribosomal protein S18 [K02963]
* rpsS (XACM_0957): 30S ribosomal protein S19 [K02965]
* rpsT (XACM_1227): 30S ribosomal protein S20 [K02968]
* rpsU (XACM_3766): 30S ribosomal protein S21 [K02970]
* XACM_2770: hypothetical protein [K19033]
* rplA (XACM_0941): 50S ribosomal protein L1 [K02863]
* rplB (XACM_0956): 50S ribosomal protein L2 [K02886]
* rplC (XACM_0953): 50S ribosomal protein L3 [K02906]
* rplD (XACM_0954): 50S ribosomal protein L4 [K02926]
* rplE (XACM_0965): 50S ribosomal protein L5 [K02931]
* rplF (XACM_0968): 50S ribosomal protein L6 [K02933]
* rplI (XACM_1594): 50S ribosomal protein L9 [K02939]
* rplJ (XACM_0942): 50S ribosomal protein L10 [K02864]
* rplK (XACM_0940): 50S ribosomal protein L11 [K02867]
* rplL (XACM_0943): 50S ribosomal protein L7/L12 [K02935]
* rplM (XACM_0480): 50S ribosomal protein L13 [K02871]
* rplN (XACM_0963): 50S ribosomal protein L14 [K02874]
* rplO (XACM_0972): 50S ribosomal protein L15 [K02876]
* rplP (XACM_0960): 50S ribosomal protein L16 [K02878]
* rplQ (XACM_0978): 50S ribosomal protein L17 [K02879]
* rplR (XACM_0969): 50S ribosomal protein L18 [K02881]
* rplS (XACM_1272): 50S ribosomal protein L19 [K02884]
* rplT (XACM_2573): 50S ribosomal protein L20 [K02887]
* rplU (XACM_1224): 50S ribosomal protein L21 [K02888]
* rplV (XACM_0958): 50S ribosomal protein L22 [K02890]
* rplW (XACM_0955): 50S ribosomal protein L23 [K02892]
* rplX (XACM_0964): 50S ribosomal protein L24 [K02895]
* rplY (XACM_0930): 50S ribosomal protein L25/general stress protein Ctc [K02897]
* rpmA (XACM_1225): 50S ribosomal protein L27 [K02899]
* rpmB (XACM_4029): 50S ribosomal protein L28 [K02902]
* rpmC (XACM_0961): 50S ribosomal protein L29 [K02904]
* rpmD (XACM_0971): 50S ribosomal protein L30 [K02907]
* rpmE2 (XACM_3277): 50S ribosomal protein L31 type B [K02909]
* rpmF (XACM_1088): 50S ribosomal protein L32 [K02911]
* rpmG (XACM_4028): 50S ribosomal protein L33 [K02913]
* rpmH (XACM_4262): 50S ribosomal protein L34 [K02914]
* rpmI (XACM_2574): 50S ribosomal protein L35 [K02916]
* rpmJ (XACM_2308): 50S ribosomal protein L36 [K02919]

The pathway described above: Ribosome - Xanthomonas euvesicatoria pv. citrumelo F1
KEGG pathway xax03010
Class: Genetic Information Processing > Translation
